Protein pupylation in Pseudokineococcus lusitanus

Class: Protein modification. Proteins placed by automatic annotation (unreviewed entries).

Other members. Genes: pafA (EDC03_0119, A0A3N1HSM1)
